Organism: Halostagnicola kamekurae. Proteins placed by automatic annotation (unreviewed entries).

Sub-pathway: L-homoserine from L-aspartate
Step 1 of 3: aspartate kinase (EC 2.7.2.4). Genes: SAMN04488556_0318 (A0A1I6P4G7)
  L-aspartate + ATP = 4-phospho-L-aspartate + ADP [RHEA:23776]

Sub-pathway: O-acetyl-L-homoserine from L-homoserine
Step 1 of 1: homoserine O-acetyltransferase (EC 2.3.1.31). Genes: metXA (SAMN04488556_0195, A0A1I6NY96)
  L-homoserine + acetyl-CoA = O-acetyl-L-homoserine + CoA [RHEA:13701]

Not placed at a step:
Other members. Genes: SAMN04488556_0680 (A0A1I6PNR0)

Pathway: L-methionine biosynthesis via de novo pathway (amino-acid biosynthesis) in Halostagnicola kamekurae.
